Thiamine diphosphate biosynthesis in Sylvia atricapilla

Class: Cofactor biosynthesis. Proteins placed by automatic annotation (unreviewed entries).

Sub-pathway: thiamine diphosphate from thiamine
Step 1 of 1. Genes: Tpk1 (SYLATR_R10197, A0A7K7E4C7)
  thiamine + UTP = thiamine diphosphate + UMP + H(+) [RHEA:79423]
